A KEGG organism pathway
Organism: Methylotenera mobilis (Prokaryotes > Bacteria > Betaproteobacteria > Methylotenera)
Genes are placed on KEGG's reference pathway by orthology. The organism may not use every step.

[Reaction sequence 1]
Step 1: L-Aspartate => 4-Phospho-L-aspartate. ATP + L-Aspartate <=> ADP + 4-Phospho-L-aspartate (R00480, EC 2.7.2.4). Catalysed by aspartate kinase: Mmol_1906.
Step 2: 4-Phospho-L-aspartate => L-Aspartate 4-semialdehyde. L-Aspartate 4-semialdehyde + Orthophosphate + NADP+ <=> 4-Phospho-L-aspartate + NADPH + H+ (R02291, EC 1.2.1.11). Catalysed by aspartate-semialdehyde dehydrogenase: Mmol_0975.
Step 3: L-Aspartate 4-semialdehyde => (2S,4S)-4-Hydroxy-2,3,4,5-tetrahydrodipicolinate. L-Aspartate 4-semialdehyde + Pyruvate <=> (2S,4S)-4-Hydroxy-2,3,4,5-tetrahydrodipicolinate + H2O (R10147, EC 4.3.3.7). Catalysed by 4-hydroxy-tetrahydrodipicolinate synthase: Mmol_1953.
Step 4: (2S,4S)-4-Hydroxy-2,3,4,5-tetrahydrodipicolinate => 2,3,4,5-Tetrahydrodipicolinate. 2,3,4,5-Tetrahydrodipicolinate + NAD+ + H2O <=> (2S,4S)-4-Hydroxy-2,3,4,5-tetrahydrodipicolinate + NADH + H+ (R04198, EC 1.17.1.8). Catalysed by 4-hydroxy-tetrahydrodipicolinate reductase: Mmol_1708. Alternatively: 2,3,4,5-Tetrahydrodipicolinate + NADP+ + H2O <=> (2S,4S)-4-Hydroxy-2,3,4,5-tetrahydrodipicolinate + NADPH + H+ (R04199, EC 1.17.1.8). Catalysed by 4-hydroxy-tetrahydrodipicolinate reductase: Mmol_1708.
Step 5: 2,3,4,5-Tetrahydrodipicolinate => N-Succinyl-2-L-amino-6-oxoheptanedioate. Succinyl-CoA + 2,3,4,5-Tetrahydrodipicolinate + H2O <=> CoA + N-Succinyl-2-L-amino-6-oxoheptanedioate (R04365, EC 2.3.1.117). Catalysed by 2,3,4,5-tetrahydropyridine-2,6-dicarboxylate N-succinyltransferase: Mmol_0700.
Step 6: N-Succinyl-2-L-amino-6-oxoheptanedioate <=> N-Succinyl-LL-2,6-diaminoheptanedioate. N-Succinyl-LL-2,6-diaminoheptanedioate + 2-Oxoglutarate <=> N-Succinyl-2-L-amino-6-oxoheptanedioate + L-Glutamate (R04475, EC 2.6.1.17). Catalysed by acetylornithine/N-succinyldiaminopimelate aminotransferase: Mmol_1370; N-succinyldiaminopimelate aminotransferase: Mmol_0847.
Step 7: N-Succinyl-LL-2,6-diaminoheptanedioate => LL-2,6-Diaminoheptanedioate. N-Succinyl-LL-2,6-diaminoheptanedioate + H2O <=> Succinate + LL-2,6-Diaminoheptanedioate (R02734, EC 3.5.1.18). Catalysed by succinyl-diaminopimelate desuccinylase: Mmol_0698.
Step 8: LL-2,6-Diaminoheptanedioate <=> meso-2,6-Diaminoheptanedioate (R02735, EC 5.1.1.7). Catalysed by diaminopimelate epimerase: Mmol_2194.
Step 9: meso-2,6-Diaminoheptanedioate => L-Lysine. meso-2,6-Diaminoheptanedioate <=> L-Lysine + CO2 (R00451, EC 4.1.1.20). Catalysed by diaminopimelate decarboxylase: Mmol_2277.

[Further reactions]
* meso-2,6-Diaminoheptanedioate => UDP-N-acetylmuramoyl-L-alanyl-gamma-D-glutamyl-meso-2,6-diaminopimelate. ATP + UDP-N-acetylmuramoyl-L-alanyl-D-glutamate + meso-2,6-Diaminoheptanedioate <=> ADP + Orthophosphate + UDP-N-acetylmuramoyl-L-alanyl-gamma-D-glutamyl-meso-2,6-diaminopimelate (R02788, EC 6.3.2.13). Catalysed by UDP-N-acetylmuramoyl-L-alanyl-D-glutamate--2,6-diaminopimelate ligase: Mmol_2009.
* UDP-N-acetylmuramoyl-L-alanyl-gamma-D-glutamyl-meso-2,6-diaminopimelate => UDP-N-acetylmuramoyl-L-alanyl-D-glutamyl-6-carboxy-L-lysyl-D-alanyl-D-alanine. ATP + UDP-N-acetylmuramoyl-L-alanyl-gamma-D-glutamyl-meso-2,6-diaminopimelate + D-Alanyl-D-alanine <=> ADP + Orthophosphate + UDP-N-acetylmuramoyl-L-alanyl-D-glutamyl-6-carboxy-L-lysyl-D-alanyl-D-alanine (R04617, EC 6.3.2.10). Catalysed by UDP-N-acetylmuramoyl-tripeptide--D-alanyl-D-alanine ligase: Mmol_2008.
* L-Homoserine <=> L-Aspartate 4-semialdehyde. L-Homoserine + NAD+ <=> L-Aspartate 4-semialdehyde + NADH + H+ (R01773, EC 1.1.1.3). Catalysed by homoserine dehydrogenase: Mmol_1533.
* L-Homoserine <=> L-Aspartate 4-semialdehyde. L-Homoserine + NADP+ <=> L-Aspartate 4-semialdehyde + NADPH + H+ (R01775, EC 1.1.1.3). Catalysed by homoserine dehydrogenase: Mmol_1533.

The pathway described above: Lysine biosynthesis - Methylotenera mobilis
KEGG pathway mmb00300
Class: Metabolism > Amino acid metabolism

[Modules complete in this genome]
* Lysine biosynthesis, succinyl-DAP pathway, aspartate => lysine (M00016)
